Myo-inositol degradation into D-glucuronate in Lodderomyces parapsilosis CDC317

Class: Polyol metabolism. Proteins placed by automatic annotation (unreviewed entries).

Sub-pathway: D-glucuronate from myo-inositol
Step 1 of 1: inositol oxygenase (EC 1.13.99.1). Genes: CPAR2_502150 (G8BHR5)
  myo-inositol + O2 = D-glucuronate + H2O + H(+) [RHEA:23696]
